AGORA2 Bifidobacterium breve ACS 071 V Sch8b: CoA synthesis
Organism: Bifidobacterium breve ACS 071 V Sch8b
9 reactions and 9 genes.

1. 2 dehydropantoate formaldehyde lyase 3 methyl 2 oxobutanoate forming
   2-Dehydropantoate ⇌ 3-methyl-2-oxobutanoate + formaldehyde  (cytosol)
   Genes: HMPREF9228_RS04025
   MetaNetX MNXR7147

2. acyl-carrier protein synthase, EC 2.7.8.7
   apoprotein + CoA → acyl carrier protein + H+ + adenosine 3,5-bismonophosphate(4-)  (cytosol)
   Genes: HMPREF9228_RS01755
   MetaNetX MNXR81542

3. 2 dehydropantoate 2 reductase, EC 1.1.1.169
   2-Dehydropantoate + H+ + NADPH ⇌ NADP+ + (R)-Pantoate  (cytosol)
   Genes: HMPREF9228_RS00515 or HMPREF9228_RS00510 or WP_003827968.1 or WP_003832411.1
   MetaNetX MNXR1788

4. Pantothenate Kinase, EC 2.7.1.33
   ATP + (R)-Pantothenate → D-4-Phosphopantothenate + ADP + H+  (cytosol)
   Genes: 866777.3.1342_9.peg
   Rhea 16376; KEGG R03018; MetaNetX MNXR103050

5. Phosphopantothenate-Cysteine Ligase, EC 6.3.2.-, 6.3.2.5
   D-4-Phosphopantothenate + ATP + L-cysteine → N-((R)-4-Phosphopantothenoyl)-L-cysteine + AMP + H+ + Diphosphate  (cytosol)
   Rhea 25159; KEGG R04230; MetaNetX MNXR103120

6. Phosphopantothenoylcysteine Decarboxylase, EC 4.1.1.36
   N-((R)-4-Phosphopantothenoyl)-L-cysteine + H+ → CO2 + Pantetheine 4-phosphate  (cytosol)
   Rhea 16796; KEGG R03269; MetaNetX MNXR103098

7. Phosphopantetheine Adenylyltransferase (Ec 2.7.7.3)
   ATP + H+ + Pantetheine 4-phosphate → Dephospho-CoA + Diphosphate  (cytosol)
   Genes: 866777.3.396_15.peg
   MetaNetX MNXR4514

8. Dephospho Coenzyme A Kinase, EC 2.7.1.24
   ATP + Dephospho-CoA → ADP + CoA + H+  (cytosol)
   Genes: 866777.3.1075_12.peg
   Rhea 18248; KEGG R00130; MetaNetX MNXR97762

9. ATP:Pantothenate 4-Phosphotransferase, EC 2.7.1.33
   ATP + pantetheine ⇌ ADP + H+ + Pantetheine 4-phosphate  (cytosol)
   Genes: 866777.3.1342_9.peg
   MetaNetX MNXR5843